Organism: Cytobacillus firmus. Proteins placed by automatic annotation (unreviewed entries).

Sub-pathway: 1-deoxy-D-xylulose 5-phosphate from D-glyceraldehyde 3-phosphate and pyruvate
Step 1 of 1: 1-deoxy-D-xylulose-5-phosphate synthase (EC 2.2.1.7). Genes: dxs (DFO70_111101, A0A366JPZ7)
  D-glyceraldehyde 3-phosphate + pyruvate + H(+) = 1-deoxy-D-xylulose 5-phosphate + CO2 [RHEA:12605]

Pathway: 1-deoxy-D-xylulose 5-phosphate biosynthesis (metabolic intermediate biosynthesis) in Cytobacillus firmus.
